Chorismate biosynthesis in Novosphingobium fuchskuhlense

Class: Metabolic intermediate biosynthesis. Proteins placed by automatic annotation (unreviewed entries).

Sub-pathway: chorismate from D-erythrose 4-phosphate and phosphoenolpyruvate
Step 2 of 7: 3-dehydroquinate synthase (EC 4.2.3.4). Genes: aroB (AQZ52_12350, A0A124JUP1)
  7-phospho-2-dehydro-3-deoxy-D-arabino-heptonate = 3-dehydroquinate + phosphate [RHEA:21968]
Step 3 of 7: 3-dehydroquinate dehydratase (EC 4.2.1.10). Genes: aroQ (AQZ52_10255, A0A117UUG3)
  3-dehydroquinate = 3-dehydroshikimate + H2O [RHEA:21096]
Step 4 of 7: shikimate dehydrogenase (NADP(+)) (EC 1.1.1.25). Genes: aroE (AQZ52_03110, A0A117UWT5)
  shikimate + NADP(+) = 3-dehydroshikimate + NADPH + H(+) [RHEA:17737]
Step 5 of 7: shikimate kinase (EC 2.7.1.71). Genes: aroK (AQZ52_12355, A0A117UV62)
  shikimate + ATP = 3-phosphoshikimate + ADP + H(+) [RHEA:13121]
Step 6 of 7: 3-phosphoshikimate 1-carboxyvinyltransferase (EC 2.5.1.19). Genes: aroA (AQZ52_08470, A0A117UVJ1)
  3-phosphoshikimate + phosphoenolpyruvate = 5-O-(1-carboxyvinyl)-3-phosphoshikimate + phosphate [RHEA:21256]
Step 7 of 7: chorismate synthase (EC 4.2.3.5). Genes: aroC (AQZ52_04045, A0A117UX27)
  5-O-(1-carboxyvinyl)-3-phosphoshikimate = chorismate + phosphate [RHEA:21020]
